L-cysteine biosynthesis in Pedobacter ginsengisoli

Class: Amino-acid biosynthesis. Proteins placed by automatic annotation (unreviewed entries).

Sub-pathway: L-cysteine from L-serine
Step 2 of 2: cysteine synthase (EC 2.5.1.47). Genes: CPT03_08275 (A0A2D1U4D3)
  O-acetyl-L-serine + hydrogen sulfide = L-cysteine + acetate [RHEA:14829]
